Chlorocyclohexane and chlorobenzene degradation - Acinetobacter chenhuanii
KEGG pathway achu00361
Organism: Acinetobacter chenhuanii (Prokaryotes > Bacteria > other Gammaproteobacteria > Acinetobacter)
Projected from a reference pathway through KEGG orthologs, so not all of it need apply to this organism.
Only part of this genome's gene assignments is listed here.
Class: Metabolism > Xenobiotics biodegradation and metabolism

## Reactions
- 4-Chlorocatechol => 3-Chloro-cis,cis-muconate. 4-Chlorocatechol + Oxygen <=> 3-Chloro-cis,cis-muconate (R04258, EC 1.13.11.1). Catalysed by catechol 1,2-dioxygenase: catA (ABLB96_10780).
- Tetrachlorocatechol => Tetrachloro-cis,cis-muconate. Tetrachlorocatechol + Oxygen <=> Tetrachloro-cis,cis-muconate (R09134, EC 1.13.11.1). Catalysed by catechol 1,2-dioxygenase: catA.
